Urea cycle in Lingula anatina

Class: Nitrogen metabolism. Proteins placed by automatic annotation (unreviewed entries).

Sub-pathway: L-citrulline from L-ornithine and carbamoyl phosphate
Step 1 of 1: ornithine carbamoyltransferase (EC 2.1.3.3). Genes: LOC106167056 (A0A1S3ISL0)
  carbamoyl phosphate + L-ornithine = L-citrulline + phosphate + H(+) [RHEA:19513]

Sub-pathway: (N(omega)-L-arginino)succinate from L-aspartate and L-citrulline
Step 1 of 1: argininosuccinate synthase (EC 6.3.4.5). Genes: LOC106151499 (A0A1S3H2S6), LOC106176073 (A0A1S3JTS4)
  L-citrulline + L-aspartate + ATP = 2-(N(omega)-L-arginino)succinate + AMP + diphosphate + H(+) [RHEA:10932]

Sub-pathway: L-ornithine and urea from L-arginine
Step 1 of 1: arginase (EC 3.5.3.1). Genes: LOC106181519 (A0A1S3KFF9)
  L-arginine + H2O = urea + L-ornithine [RHEA:20569]
